D-alanine biosynthesis in Plesiocystis pacifica SIR-1

Class: Amino-acid biosynthesis. Proteins placed by automatic annotation (unreviewed entries).

Sub-pathway: D-alanine from L-alanine
Step 1 of 1: alanine racemase (EC 5.1.1.1). Genes: PPSIR1_11470 (A6G197)
  L-alanine = D-alanine [RHEA:20249]
